Glutathione metabolism in Lelliottia amnigena
Subsystem of Lelliottia_amnigena_S43_bc43__testmultiplegenomes_RAST_fbamodel_SEED_model (TheMEMOLab/SalmonMicrobialGenomeAtlas_SMGA), a genome-scale metabolic model of Lelliottia amnigena. It holds 8 reactions and 27 genes.
The model file names no subsystems; reactions are grouped by the subsystem or pathway that their identifiers have in BiGG, VMH, KEGG or MetaCyc, so a group may be only a fragment of its pathway.

1. gamma-L-Glutamyl-L-cysteine:glycine ligase (ADP-forming), EC 6.3.2.3
   ATP + Glycine + gamma-Glutamylcysteine => ADP + Phosphate + GSH + H+  (cytosol_0)
   Genes: Lelliottia_amnigena_S43_bc43__testmultiplegenomes.RAST.CDS.3515 or Lelliottia_amnigena_S43_bc43__testmultiplegenomes.RAST.CDS.3514

2. gamma-L-Glutamyl-L-cysteinyl-glycine:spermidine amidase, EC 3.5.1.-, 3.5.1.78
   H2O + Glutathionylspermidine <=> GSH + Spermidine  (cytosol_0)
   Genes: Lelliottia_amnigena_S43_bc43__testmultiplegenomes.RAST.CDS.3678 or Lelliottia_amnigena_S43_bc43__testmultiplegenomes.RAST.CDS.3679

3. Glutathione:hydrogen-peroxide oxidoreductase, EC 1.11.1.9
   H2O2 + 2 GSH => 2 H2O + Oxidized glutathione  (cytosol_0)
   Genes: Lelliottia_amnigena_S43_bc43__testmultiplegenomes.RAST.CDS.1142 or Lelliottia_amnigena_S43_bc43__testmultiplegenomes.RAST.CDS.7589

4. glutathione:NADP+ oxidoreductase, EC 1.6.4.2, 1.8.1.7
   NADP + 2 GSH <=> NADPH + H+ + Oxidized glutathione  (cytosol_0)
   Genes: Lelliottia_amnigena_S43_bc43__testmultiplegenomes.RAST.CDS.4651

5. glutathione gamma glutamylaminopeptidase, EC 2.3.2.2, 3.4.19.13
   H2O + GSH <=> L-Glutamate + Cys-Gly  (cytosol_0)
   Genes: Lelliottia_amnigena_S43_bc43__testmultiplegenomes.RAST.CDS.4547 or Lelliottia_amnigena_S43_bc43__testmultiplegenomes.RAST.CDS.5946 or Lelliottia_amnigena_S43_bc43__testmultiplegenomes.RAST.CDS.4545 or Lelliottia_amnigena_S43_bc43__testmultiplegenomes.RAST.CDS.4546

6. L-Glutamate:L-cysteine gamma-ligase (ADP-forming), EC 6.3.2.2
   ATP + L-Glutamate + L-Cysteine => ADP + Phosphate + H+ + gamma-Glutamylcysteine  (cytosol_0)
   Genes: Lelliottia_amnigena_S43_bc43__testmultiplegenomes.RAST.CDS.3124 or Lelliottia_amnigena_S43_bc43__testmultiplegenomes.RAST.CDS.3123 or Lelliottia_amnigena_S43_bc43__testmultiplegenomes.RAST.CDS.3125

7. L cysteinylglycine dipeptidase, EC 3.4.11.1, 3.4.11.2, 3.4.11.23
   H2O + Cys-Gly <=> Glycine + L-Cysteine  (cytosol_0)
   Genes: (Lelliottia_amnigena_S43_bc43__testmultiplegenomes.RAST.CDS.7109 or Lelliottia_amnigena_S43_bc43__testmultiplegenomes.RAST.CDS.5852) or Lelliottia_amnigena_S43_bc43__testmultiplegenomes.RAST.CDS.6837 or Lelliottia_amnigena_S43_bc43__testmultiplegenomes.RAST.CDS.7027 or (Lelliottia_amnigena_S43_bc43__testmultiplegenomes.RAST.CDS.4131 or Lelliottia_amnigena_S43_bc43__testmultiplegenomes.RAST.CDS.4130 or Lelliottia_amnigena_S43_bc43__testmultiplegenomes.RAST.CDS.4132 or Lelliottia_amnigena_S43_bc43__testmultiplegenomes.RAST.CDS.2726 or Lelliottia_amnigena_S43_bc43__testmultiplegenomes.RAST.CDS.2725 or Lelliottia_amnigena_S43_bc43__testmultiplegenomes.RAST.CDS.2724 or Lelliottia_amnigena_S43_bc43__testmultiplegenomes.RAST.CDS.4134 or Lelliottia_amnigena_S43_bc43__testmultiplegenomes.RAST.CDS.4133) or Lelliottia_amnigena_S43_bc43__testmultiplegenomes.RAST.CDS.6837 or Lelliottia_amnigena_S43_bc43__testmultiplegenomes.RAST.CDS.2783

8. gamma-L-Glutamyl-L-cysteinyl-glycine:spermidine ligase (ADP-forming), EC 6.3.1.8, 6.3.1.9
   ATP + GSH + Spermidine => ADP + Phosphate + H+ + Glutathionylspermidine  (cytosol_0)
   Genes: Lelliottia_amnigena_S43_bc43__testmultiplegenomes.RAST.CDS.3678 or Lelliottia_amnigena_S43_bc43__testmultiplegenomes.RAST.CDS.3679